MapMan bin: RNA processing > RNA surveillance > mRNA deadenylation-dependent decay > mRNA decapping complex > regulatory component DCP1
Species: Daucus carota
Database: MapMan bin assignment (PLAZA 5.0)
Identifier: 16.4.2.2.1
Parent bin: RNA processing > RNA surveillance > mRNA deadenylation-dependent decay > mRNA decapping complex

Genes assigned to this bin (3):
- DCAR_020735
- DCAR_007763
- DCAR_013415
